GMP biosynthesis in Mesorhizobium australicum

Class: Purine metabolism. Proteins placed by automatic annotation (unreviewed entries).

Sub-pathway: GMP from XMP (L-Gln route)
Step 1 of 1: GMP synthase (glutamine-hydrolyzing) (EC 6.3.5.2). Genes: guaA (SAMN02982922_2326, A0A1X7NS40)
  XMP + L-glutamine + ATP + H2O = GMP + L-glutamate + AMP + diphosphate + 2 H(+) [RHEA:11680]
